Organism: Bellilinea caldifistulae. Proteins placed by automatic annotation (unreviewed entries).

Member: phosphoenolpyruvate guanylyltransferase (EC 2.7.7.105). Genes: fbiD (AC812_15585, A0A0P6XL67)
  phosphoenolpyruvate + GTP + H(+) = enolpyruvoyl-2-diphospho-5'-guanosine + diphosphate [RHEA:30519]

Pathway: coenzyme F420 biosynthesis (cofactor biosynthesis) in Bellilinea caldifistulae.
